Organism: Citrus clementina
Source: MapMan bin assignment (PLAZA 5.0)

Genes assigned to this bin (1):
- LOC18050904 (la-related protein 1A)

MapMan bin: RNA processing > RNA surveillance > mRNA deadenylation-dependent decay > XRN4-exoribonuclease cofactor (LARP1)
Identifier: 16.4.2.4
Parent bin: RNA processing > RNA surveillance > mRNA deadenylation-dependent decay
